# Biotin metabolism - Mycobacterium tuberculosis H37Rv
KEGG pathway mtu00780
Organism: Mycobacterium tuberculosis H37Rv (Prokaryotes > Bacteria > Actinomycetota > Mycobacterium)
The steps and any description are KEGG's general ones. This genome's genes are matched to them by orthology.
Class: Metabolism > Metabolism of cofactors and vitamins

Biotin (vitamin H or vitamin B7) is the essential cofactor of biotin-dependent carboxylases, such as pyruvate carboxylase and acetyl-CoA carboxylase. Mammals cannot synthesize biotin, while in bacteria, fungi, and plants it is synthesized from pimelate thioester through different pathways. In E. coli and many organisms, pimelate thioester is derived from malonyl-ACP. The pathway starts with the methylation to malonyl-ACP methyl ester, followed by the fatty acid chain elongation cycle to form pimeloyl-ACP methyl ester, which is then demethylated to form pimeloyl-ACP. Pimeloyl-ACP is converted to biotin through the final four steps in the biotin bicyclic ring assembly, which are conserved among biotin-producing organisms. In B. subtilis, biotin is derived from pimeloyl-ACP formed by oxidative cleavage of long-chain acyl-ACPs. Some bacteria synthesize biotin from pimeloyl-CoA derived from pimelate. Biotin is covalently attached to biotin-dependent carboxylase by biotin protein ligase, also known as holocarboxylase synthase in mammals, to form an active holocarboxylase. After degradation of the biotinylated carboxylase into biocytin, it is further degraded by biotinidase to release free biotin, which is recycled in holocarboxylase synthesis. Biotin is catabolized by beta-oxidation of the valeric acid side chain or oxidation of sulfur in the heterocyclic ring.

Biotin biosynthesis, pimeloyl-ACP/CoA => biotin (module M00123, complete in this genome)
Step 1: Pimeloyl-[acyl-carrier protein] => 8-Amino-7-oxononanoate. Pimeloyl-[acyl-carrier protein] + L-Alanine <=> 8-Amino-7-oxononanoate + Acyl-carrier protein + CO2 (R10124, EC 2.3.1.47). Catalysed by 8-amino-7-oxononanoate synthase: bioF2 (Rv0032), bioF1 (Rv1569).
Step 2: New starting compound: Pimeloyl-CoA => 8-Amino-7-oxononanoate. Pimeloyl-CoA + L-Alanine <=> 8-Amino-7-oxononanoate + CoA + CO2 (R03210, EC 2.3.1.47). Catalysed by 8-amino-7-oxononanoate synthase: bioF2, bioF1.
Step 3: 8-Amino-7-oxononanoate => 7,8-Diaminononanoate. S-Adenosyl-L-methionine + 8-Amino-7-oxononanoate <=> S-Adenosyl-4-methylthio-2-oxobutanoate + 7,8-Diaminononanoate (R03231, EC 2.6.1.62). Catalysed by adenosylmethionine---8-amino-7-oxononanoate aminotransferase: bioA (Rv1568).
Step 4: 7,8-Diaminononanoate => Dethiobiotin. ATP + 7,8-Diaminononanoate + CO2 <=> ADP + Orthophosphate + Dethiobiotin (R03182, EC 6.3.3.3). Catalysed by dethiobiotin synthetase: bioD (Rv1570).
Step 5: Dethiobiotin => Biotin. Dethiobiotin + Sulfur donor + 2 S-Adenosyl-L-methionine + 2 e- + 2 H+ <=> Biotin + 2 L-Methionine + 2 5'-Deoxyadenosine (R01078, EC 2.8.1.6). Catalysed by biotin synthase: bioB (Rv1589).

Further reactions
* 3-Ketoglutaryl-[acp] methyl ester => 3-Hydroxyglutaryl-[acp] methyl ester. 3-Ketoglutaryl-[acp] methyl ester + NADPH + H+ <=> 3-Hydroxyglutaryl-[acp] methyl ester + NADP+ (R10116, EC 1.1.1.100). Catalysed by 3-oxoacyl-[acyl-carrier protein] reductase: fabG2 (Rv1350), fabG4 (Rv0242c), Rv3559c.
* 3-Ketopimeloyl-[acp] methyl ester => 3-Hydroxypimeloyl-[acp] methyl ester. 3-Ketopimeloyl-[acp] methyl ester + NADPH + H+ <=> 3-Hydroxypimeloyl-[acp] methyl ester + NADP+ (R10120, EC 1.1.1.100). Catalysed by 3-oxoacyl-[acyl-carrier protein] reductase: fabG2, fabG4, Rv3559c.
* 8-Amino-7-(carboxyamino)nonanoate => Dethiobiotin. 8-Amino-7-(carboxyamino)nonanoate + ATP <=> Dethiobiotin + ADP + Orthophosphate (R12934, EC 6.3.3.3). Catalysed by dethiobiotin synthetase: bioD.
* Biotin => Biotinyl-5'-AMP. ATP + Biotin <=> Diphosphate + Biotinyl-5'-AMP (R01074, EC 6.3.4.15). Catalysed by BirA family transcriptional regulator, biotin operon repressor / biotin---[acetyl-CoA-carboxylase] ligase: birA (Rv3279c).
* Biotinyl-5'-AMP => Holo-[carboxylase]. Biotinyl-5'-AMP + Apo-[carboxylase] <=> AMP + Holo-[carboxylase] (R05145, EC 6.3.4.15). Catalysed by BirA family transcriptional regulator, biotin operon repressor / biotin---[acetyl-CoA-carboxylase] ligase: birA.
* Biotin sulfoxide => Biotin. Biotin sulfoxide + NADPH + H+ <=> Biotin + NADP+ + H2O (R10127, EC 1.-.-.-). Catalysed by biotin/methionine sulfoxide reductase: bisC (Rv1442).

Modules complete in this genome
* Biotin biosynthesis, pimeloyl-ACP/CoA => biotin (M00123)
